Amino sugar and nucleotide sugar metabolism in Gardnerella kenyensis
Subsystem of 2026100.4 (emmamglass/Gardnerella_Pangenome), a genome-scale metabolic model of Gardnerella kenyensis. It holds 12 reactions and 10 genes.
The model file names no subsystems; reactions are grouped by the subsystem or pathway that their identifiers have in BiGG, VMH, KEGG or MetaCyc, so a group may be only a fragment of its pathway.
Identifiers like gva:HMPREF0424_0240 are KEGG genes, often of other species, which seem to stand in for this genome's matching genes.

- UDP-MurNAc + NADP <=> UDP-N-acetylglucosamine enolpyruvate + NADPH + H+ in the cytosol. UDP-N-acetylmuramate:NADP+ oxidoreductase (EC 1.1.1.158, 1.3.1.98), encoded by gva:HMPREF0424_0240.
- UDP-MurNAc + NAD <=> NADH + H+ + UDP-N-acetylglucosamine enolpyruvate in the cytosol. UDP-N-acetylmuramate:NADP+ oxidoreductase (EC 1.1.1.158, 1.3.1.98), encoded by gva:HMPREF0424_0240.
- H2O <=> N-Acetyl-D-glucosaminide in the cytosol. [1,4-(N-Acetyl-beta-D-glucosaminyl)]n glycanohydrolase (EC 3.2.1.14), encoded by edu:LIU_11700 or roc:HF520_08005.
- H2O => N-Acetyl-beta-D-glucosamine in the cytosol. [1,4-(N-Acetyl-beta-D-glucosaminyl)]n glycanohydrolase (EC 3.2.1.14), encoded by edu:LIU_11700 or roc:HF520_08005.
- Chitobiose + H2O <=> 2 N-Acetyl-beta-D-glucosamine in the cytosol. chitobiose N-acetylglucosaminohydrolase (EC 3.2.1.52), encoded by vig:BKP57_05100.
- N-Acetyl-D-glucosamine 6-phosphate <=> N-Acetylmannosamine 6-phosphate in the cytosol. N-Acetyl-D-glucosamine 6-phosphate 2-epimerase (EC 5.1.3.9), encoded by gvg:HMPREF0421_20175.
- H2O + N-Acetyl-D-glucosamine 6-phosphate <=> Acetate + D-Glucosamine phosphate in the cytosol. N-Acetyl-D-glucosamine-6-phosphate amidohydrolase (EC 3.5.1.25), encoded by gvg:HMPREF0421_20182.
- D-Glucosamine phosphate + H2O <=> NH3 + 6-O-phosphonato-beta-D-fructofuranose in the cytosol. D-Glucosamine-6-Phosphate Aminohydrolase (Ketol Isomerizing) (EC 3.5.99.6), encoded by gvh:HMPREF9231_0060.
- D-Glucosamine phosphate <=> D-Glucosamine1-phosphate in the cytosol. Phosphoglucosamine Mutase (EC 5.4.2.10), encoded by gva:HMPREF0424_1148.
- Acetyl-CoA + D-Glucosamine1-phosphate => CoA + H+ + N-Acetyl-D-glucosamine1-phosphate in the cytosol. Glucosamine-1-Phosphate N-Acetyltransferase (EC 2.3.1.157), encoded by gva:HMPREF0424_1013.
- N-Acetyl-D-glucosamine1-phosphate + UTP <=> PPi + UDP-N-acetylglucosamine in the cytosol. Udp-N-Acetylglucosamine Diphosphorylase (EC 2.7.7.23), encoded by gva:HMPREF0424_1013.
- UDP-N-acetylglucosamine + Phosphoenolpyruvate => UDP-N-acetylglucosamine enolpyruvate + Phosphate in the cytosol. Phosphoenolpyruvate:Udp-N-Acetyl-D-Glucosamine 1-Carboxyvinyl-Transferase (EC 2.5.1.7), encoded by gva:HMPREF0424_0206.